Organism: Neisseria flavescens NRL30031/H210. Proteins placed by automatic annotation (unreviewed entries).

Sub-pathway: lipid IV(A) from (3R)-3-hydroxytetradecanoyl-[acyl-carrier-protein] and UDP-N-acetyl-alpha-D-glucosamine
Step 1 of 6: acyl-[acyl-carrier-protein]--UDP-N-acetylglucosamine O-acyltransferase (EC 2.3.1.129). Genes: lpxA (NEIFLAOT_02102, C0EQ62)
  a (3R)-hydroxyacyl-[ACP] + UDP-N-acetyl-alpha-D-glucosamine = a UDP-3-O-[(3R)-3-hydroxyacyl]-N-acetyl-alpha-D-glucosamine + holo-[ACP] [RHEA:67812]
Step 2 of 6: UDP-3-O-acyl-N-acetylglucosamine deacetylase (EC 3.5.1.108). Genes: lpxC (NEIFLAOT_02392, C0EQZ4)
  a UDP-3-O-[(3R)-3-hydroxyacyl]-N-acetyl-alpha-D-glucosamine + H2O = a UDP-3-O-[(3R)-3-hydroxyacyl]-alpha-D-glucosamine + acetate [RHEA:67816]
Step 4 of 6: UDP-2,3-diacylglucosamine diphosphatase (EC 3.6.1.54). Genes: lpxH (NEIFLAOT_01052, C0EM86)
  UDP-2-N,3-O-bis[(3R)-3-hydroxytetradecanoyl]-alpha-D-glucosamine + H2O = 2-N,3-O-bis[(3R)-3-hydroxytetradecanoyl]-alpha-D-glucosaminyl 1-phosphate + UMP + 2 H(+) [RHEA:25213]
Step 6 of 6: tetraacyldisaccharide 4'-kinase (EC 2.7.1.130). Genes: lpxK (NEIFLAOT_01706, C0EP16)
  a lipid A disaccharide + ATP = a lipid IVA + ADP + H(+) [RHEA:67840]

Pathway: lipid IV(A) biosynthesis (glycolipid biosynthesis) in Neisseria flavescens NRL30031/H210.
